Glycolysis/gluconeogenesis in Bacillus thuringiensis HD571
Subsystem of AGORA2 Bacillus thuringiensis HD571, a genome-scale metabolic model of Bacillus thuringiensis HD571, version 2.01. It holds 33 reactions and 40 genes.

1. 6-phospho-beta-glucosidase, EC 3.2.1.86
   H2O + Salicin 6-phosphate → 2-(Hydroxymethyl)phenol + D-Glucose 6-phosphate  (cytosol)
   Genes: Bacillus_thuringiensis_HD571__.RAST.CDS.2870
   MetaNetX MNXR68225

2. alpha-D-Glucose 6-phosphate ketol-isomerase, EC 5.3.1.9
   D-Glucose 6-phosphate ⇌ beta-D-glucose 6-phosphate  (cytosol)
   Genes: Bacillus_thuringiensis_HD571__.RAST.CDS.2579
   MetaNetX MNXR69084

3. beta-D-Glucose 6-phosphate ketol-isomerase, EC 5.3.1.9
   beta-D-glucose 6-phosphate ⇌ D-Fructose 6-phosphate  (cytosol)
   Genes: Bacillus_thuringiensis_HD571__.RAST.CDS.2579
   MetaNetX MNXR82946

4. Phosphofructokinase, EC 2.7.1.11
   ATP + D-Fructose 6-phosphate → ADP + D-Fructose 1,6-bisphosphate + H+  (cytosol)
   Genes: Bacillus_thuringiensis_HD571__.RAST.CDS.2280
   MetaNetX MNXR102507

5. Fructose-Bisphosphate Aldolase, EC 4.1.2.13
   D-Fructose 1,6-bisphosphate ⇌ Dihydroxyacetone phosphate + Glyceraldehyde 3-phosphate  (cytosol)
   Genes: Bacillus_thuringiensis_HD571__.RAST.CDS.3015
   Rhea 14732; KEGG R01068; MetaNetX MNXR99459

6. Triose-Phosphate Isomerase, EC 5.3.1.1
   Dihydroxyacetone phosphate ⇌ Glyceraldehyde 3-phosphate  (cytosol)
   Genes: Bacillus_thuringiensis_HD571__.RAST.CDS.2791
   KEGG R01015; MetaNetX MNXR104918

7. glyceraldehyde-3-phosphate dehydrogenase (NADP+) irreversible
   Glyceraldehyde 3-phosphate + H2O + NADP+ → 3-Phospho-D-glycerate + 2 H+ + NADPH  (cytosol)
   Genes: Bacillus_thuringiensis_HD571__.RAST.CDS.3979

8. Phosphoglycerate Kinase, EC 2.7.2.3
   3-Phospho-D-glycerate + ATP ⇌ 3-Phospho-D-glyceroyl phosphate + ADP  (cytosol)
   Genes: Bacillus_thuringiensis_HD571__.RAST.CDS.2792
   Rhea 14804; KEGG R01512; MetaNetX MNXR102538

9. Glyceraldehyde-3-Phosphate Dehydrogenase, EC 1.2.1.12, 1.2.1.59
   Glyceraldehyde 3-phosphate + NAD+ + phosphate ⇌ 3-Phospho-D-glyceroyl phosphate + H+ + NADH  (cytosol)
   Genes: Bacillus_thuringiensis_HD571__.RAST.CDS.2793
   Rhea 10303; KEGG R01061; MetaNetX MNXR100040

10. D-Glyceraldehyde-3-phosphate:NADP+ oxidoreductase(phosphorylating), EC 1.2.1.13, 1.2.1.59
   Glyceraldehyde 3-phosphate + NADP+ + phosphate ⇌ 3-Phospho-D-glyceroyl phosphate + H+ + NADPH  (cytosol)
   Genes: Bacillus_thuringiensis_HD571__.RAST.CDS.2263
   MetaNetX MNXR50925

11. Phosphoglycerate Mutase, EC 5.4.2.1, 5.4.2.11, 5.4.2.12
   D-Glycerate 2-phosphate ⇌ 3-Phospho-D-glycerate  (cytosol)
   Genes: (Bacillus_thuringiensis_HD571__.RAST.CDS.354 or Bacillus_thuringiensis_HD571__.RAST.CDS.149) or Bacillus_thuringiensis_HD571__.RAST.CDS.2790
   Rhea 15904; KEGG R01518; MetaNetX MNXR102547

12. Fructose-Bisphosphatase, EC 3.1.3.11
   D-Fructose 1,6-bisphosphate + H2O → D-Fructose 6-phosphate + phosphate  (cytosol)
   Genes: Bacillus_thuringiensis_HD571__.RAST.CDS.3012 or Bacillus_thuringiensis_HD571__.RAST.CDS.2637
   MetaNetX MNXR99465

13. Glucose-6-Phosphate Isomerase, EC 5.3.1.9
   D-Glucose 6-phosphate ⇌ D-Fructose 6-phosphate  (cytosol)
   Genes: Bacillus_thuringiensis_HD571__.RAST.CDS.2579
   MetaNetX MNXR102535

14. Salicin 6 phosphate glucohydrolase, EC 3.2.1.86
   H2O + Salicin 6-phosphate → 2-(Hydroxymethyl)phenol + beta-D-glucose 6-phosphate  (cytosol)
   Genes: Bacillus_thuringiensis_HD571__.RAST.CDS.2870
   MetaNetX MNXR54928

15. Arbutin 6-phosphate glucohydrolase, EC 3.2.1.86
   Arbutin 6-phosphate + H2O → D-Glucose 6-phosphate + Hydroquinone  (cytosol)
   Genes: Bacillus_thuringiensis_HD571__.RAST.CDS.2870
   MetaNetX MNXR80352

16. Arbutin 6-phosphate glucohydrolase, EC 3.2.1.86
   Arbutin 6-phosphate + H2O → beta-D-glucose 6-phosphate + Hydroquinone  (cytosol)
   Genes: Bacillus_thuringiensis_HD571__.RAST.CDS.2870
   MetaNetX MNXR79708

17. alcohol dehydrogenase (ethanol), EC 1.1.1.1, 1.1.1.71
   Ethanol + NAD+ ⇌ Acetaldehyde + H+ + NADH  (cytosol)
   Genes: Bacillus_thuringiensis_HD571__.RAST.CDS.5353 or Bacillus_thuringiensis_HD571__.RAST.CDS.2041 or Bacillus_thuringiensis_HD571__.RAST.CDS.312
   Rhea 25293; KEGG R00754; MetaNetX MNXR95725

18. Aldehyde Dehydrogenase (Acetaldehyde, NAD), EC 1.2.1.3, 1.2.1.5
   Acetaldehyde + H2O + NAD+ → Acetate + 2 H+ + NADH  (cytosol)
   Genes: Bacillus_thuringiensis_HD571__.RAST.CDS.1207 or Bacillus_thuringiensis_HD571__.RAST.CDS.4421
   Rhea 25297; KEGG R00710; MetaNetX MNXR95749

19. Acetyl Coenzyme A Synthetase, EC 6.2.1.1
   Acetate + ATP + CoA → Acetyl-CoA + AMP + Diphosphate  (cytosol)
   Genes: Bacillus_thuringiensis_HD571__.RAST.CDS.2353
   Rhea 23179; KEGG R00235; MetaNetX MNXR95413

20. pyruvate dehydrogenase (dihydrolipoamide) reversible, EC 2.3.1.12
   S-Acetyldihydrolipoamide + CoA ⇌ Acetyl-CoA + dihydrolipoamide  (cytosol)
   Genes: Bacillus_thuringiensis_HD571__.RAST.CDS.1636 or Bacillus_thuringiensis_HD571__.RAST.CDS.433
   MetaNetX MNXR55828

21. pyruvate dehydrogenase (dihydrolipoamide dehydrogenase), EC 1.8.1.4
   dihydrolipoamide + NAD+ → H+ + lipoamide + NADH  (cytosol)
   Genes: Bacillus_thuringiensis_HD571__.RAST.CDS.1831 or Bacillus_thuringiensis_HD571__.RAST.CDS.1635 or Bacillus_thuringiensis_HD571__.RAST.CDS.432
   MetaNetX MNXR55548

22. Thiamin diphosphate carboxylase
   Acetaldehyde + Thiamine diphosphate ⇌ Hydroxy ethyl Thiamin diphosphate  (cytosol)
   Genes: Bacillus_thuringiensis_HD571__.RAST.CDS.129 or Bacillus_thuringiensis_HD571__.RAST.CDS.130 or Bacillus_thuringiensis_HD571__.RAST.CDS.146
   MetaNetX MNXR73687

23. aldehyde dehydrogenase D glyceraldehyde NAD
   D-Glyceraldehyde + H2O + NAD+ → D-glycerate + 2 H+ + NADH  (cytosol)
   Genes: Bacillus_thuringiensis_HD571__.RAST.CDS.4421 or Bacillus_thuringiensis_HD571__.RAST.CDS.1207

24. 6-phospho-beta-glucosidase, EC 3.2.1.86
   6-Phospho-beta-D-glucosyl-(1,4)-D-glucose + H2O → D-Glucose 6-phosphate + D-glucose  (cytosol)
   Genes: Bacillus_thuringiensis_HD571__.RAST.CDS.2870
   MetaNetX MNXR93692

25. Hexokinase (D-Glucose:ATP), EC 2.7.1.1, 2.7.1.2
   ATP + D-glucose → ADP + D-Glucose 6-phosphate + H+  (cytosol)
   Genes: Bacillus_thuringiensis_HD571__.RAST.CDS.1930
   Rhea 17828; KEGG R00299; MetaNetX MNXR100612

26. Enolase, EC 4.2.1.11
   D-Glycerate 2-phosphate ⇌ H2O + Phosphoenolpyruvate  (cytosol)
   Genes: Bacillus_thuringiensis_HD571__.RAST.CDS.2789
   Rhea 10167; KEGG R00658; MetaNetX MNXR97932

27. Pyruvate Kinase, EC 2.7.1.40
   ADP + H+ + Phosphoenolpyruvate → ATP + Pyruvate  (cytosol)
   Genes: Bacillus_thuringiensis_HD571__.RAST.CDS.1000 or Bacillus_thuringiensis_HD571__.RAST.CDS.2279
   Rhea 18160; KEGG R00200; MetaNetX MNXR103371

28. L-Lactate Dehydrogenase, EC 1.1.1.27
   L-lactate + NAD+ ⇌ H+ + NADH + Pyruvate  (cytosol)
   Genes: Bacillus_thuringiensis_HD571__.RAST.CDS.2573 or Bacillus_thuringiensis_HD571__.RAST.CDS.2680 or Bacillus_thuringiensis_HD571__.RAST.CDS.5005
   Rhea 23447; KEGG R00703; MetaNetX MNXR101040

29. phosphoenolpyruvate synthase, EC 2.7.9.2
   ATP + H2O + Pyruvate → AMP + 2 H+ + Phosphoenolpyruvate + phosphate  (cytosol)
   Genes: Bacillus_thuringiensis_HD571__.RAST.CDS.752 or Bacillus_thuringiensis_HD571__.RAST.CDS.753
   MetaNetX MNXR4414

30. fructose-1-phosphate kinase, EC 2.7.1.56
   ATP + D-Fructose 1-phosphate → ADP + D-Fructose 1,6-bisphosphate + H+  (cytosol)
   Genes: unknown gene and Bacillus_thuringiensis_HD571__.RAST.CDS.1372
   MetaNetX MNXR2301

31. glucose-1-phosphate adenylyltransferase, EC 2.7.7.27
   ATP + D-Glucose 1-phosphate + H+ → ADP alpha-D-glucoside(2-) + Diphosphate  (cytosol)
   Genes: Bacillus_thuringiensis_HD571__.RAST.CDS.2569 and Bacillus_thuringiensis_HD571__.RAST.CDS.2568
   MetaNetX MNXR33815

32. ATPD-glucose 6-phosphotransferase, EC 2.7.1.1
   ATP + beta D-glucose → ADP + beta-D-glucose 6-phosphate + H+  (cytosol)
   Genes: Bacillus_thuringiensis_HD571__.RAST.CDS.1930
   MetaNetX MNXR5673

33. Phosphofructokinase, EC 2.7.1.11
   ATP + D-Tagatose 6-phosphate → ADP + H+ + D-Tagatose 1,6-biphosphate  (cytosol)
   Genes: (unknown gene and Bacillus_thuringiensis_HD571__.RAST.CDS.1372) or Bacillus_thuringiensis_HD571__.RAST.CDS.2280
   MetaNetX MNXR4173